Organism: Labrys okinawensis. Proteins placed by automatic annotation (unreviewed entries).

Sub-pathway: glycine from L-threonine
Step 1 of 2: L-threonine 3-dehydrogenase (EC 1.1.1.103). Genes: tdh (C5L14_10070, A0A2S9QFV4)
  L-threonine + NAD(+) = (2S)-2-amino-3-oxobutanoate + NADH + H(+) [RHEA:13161]
Step 2 of 2: glycine C-acetyltransferase (EC 2.3.1.29). Genes: kbl (C5L14_10055, A0A2S9QFT3)
  glycine + acetyl-CoA = (2S)-2-amino-3-oxobutanoate + CoA [RHEA:20736]

Pathway: L-threonine degradation via oxydo-reductase pathway (amino-acid degradation) in Labrys okinawensis.
